EMBL GEMs Hydrogenophaga palleronii NBRC 102513: Vitamins and Cofactor Biosynthesis
Organism: Hydrogenophaga palleronii NBRC 102513
6 reactions and 4 genes.
The model file names no subsystems; reactions are grouped by the subsystem or pathway that their identifiers have in BiGG, VMH, KEGG or MetaCyc, so a group may be only a fragment of its pathway.

1. Acyl Carrier Protein Synthase, EC 3.6.1.-
   Coenzyme A + H2O -> 2 H+ + Pantetheine 4'-phosphate + Adenosine 3',5'-bisphosphate  (cytosol)
   Genes: WP_066268575.1

2. Hydroxymethylpyrimidine kinase (CTP)
   4-Amino-5-hydroxymethyl-2-methylpyrimidine + CTP -> 4-Amino-2-methyl-5-phosphomethylpyrimidine + CDP + H+  (cytosol)
   Genes: WP_066273257.1

3. Hydroxymethylpyrimidine kinase (UTP)
   4-Amino-5-hydroxymethyl-2-methylpyrimidine + UTP -> 4-Amino-2-methyl-5-phosphomethylpyrimidine + H+ + UDP  (cytosol)
   Genes: WP_066273257.1

4. Hydroxymethylpyrimidine kinase (GTP)
   4-Amino-5-hydroxymethyl-2-methylpyrimidine + GTP -> 4-Amino-2-methyl-5-phosphomethylpyrimidine + GDP + H+  (cytosol)
   Genes: WP_066273257.1

5. 2C-methyl-D-erythritol 2,4 cyclodiphosphate dehydratase
   2-C-methyl-D-erythritol 2,4-cyclodiphosphate + H+ + Ferredoxin (reduced form 4:2) -> 1-hydroxy-2-methyl-2-(E)-butenyl 4-diphosphate + H2O + Ferredoxin (oxidized form 4:2)  (cytosol)
   Genes: WP_066265085.1

6. Phosphopantothenate-cysteine ligase, EC 6.3.2.5
   D-4'-Phosphopantothenate + CTP + L-Cysteine -> N-((R)-4-Phosphopantothenoyl)-L-cysteine + CDP + H+ + Phosphate  (cytosol)
   Genes: WP_066270578.1

Genes: WP_066268575.1, WP_066273257.1, WP_066265085.1, WP_066270578.1